Response to submergence

Organism: Humulus lupulus
Source: Plant Reactome R-HLH-9030860; GO: response to water (GO:0009415)

Inferred computationally, by protein orthology, from the curated rice pathway; names of forms and residue numbers follow that pathway's proteins.

Parent pathway: Responses to stimuli: abiotic stimuli and stresses
Sub-pathways:
- Underwater shoot and internode elongation

Genes (sub-pathways included) (4): HUMLU_hap_001992F_003.g1.t1, HUMLU_hap_002404F.g6.t1, HUMLU_hap_004267F.g3.t2, HUMLU_hap_004267F.g4.t1